Organism: Arabidopsis thaliana
Source: MapMan bin assignment (Mercator4 X4, Ensembl Plants 39)

HD1 deacetylase family (10):
- AT3G52250 (Duplicated homeodomain-like superfamily protein)
- HD1 (histone deacetylase 1)
- HDA05 (histone deacetylase 5)
- HDA08 (histone deacetylase 8)
- hda10 (histone deacetylase 10)
- HDA15 (histone deacetylase 15)
- hda17 (histone deacetylase 17)
- HDA18 (histone deacetylase of the RPD3/HDA1 superfamily 18)
- HDA2 (histone deacetylase 2)
- HDA7 (histone deacetylase7)

HD2 deacetylase (4):
HDA3 HDT4 HD2C HD2B

SIR2 deacetylase (1):
SRT2

Deacetylase machineries (10):
- AT1G19330 (histone deacetylase complex subunit)
- AT1G75060 (histone deacetylase complex subunit)
- AT5G08450 (zinc finger CCCH domain protein)
- SAP18 (SIN3 associated polypeptide P18)
- SNL1 (SIN3-like 1)
- SNL2 (SIN3-like 2)
- SNL3 (SIN3-like 3)
- SNL4 (SIN3-like 4)
- SNL5 (SIN3-like 5)
- SNL6 (paired amphipathic helix Sin3-like protein)

SHL1 complex recruiting protein (3):
- AT4G04260 (Bromo-adjacent homology (BAH) domain-containing protein)
- EBS (PHD finger family protein / bromo-adjacent homology (BAH) domain-containing protein)
- SHL1 (PHD finger family protein / bromo-adjacent homology (BAH) domain-containing protein)

MapMan bin: Chromatin organisation > histone modifications > histone deacetylation
Identifier: 12.3.2
Parent bin: Chromatin organisation > histone modifications
Child terms with annotated genes: Chromatin organisation > histone modifications > histone deacetylation > HD1 histone deacetylase family (10); Chromatin organisation > histone modifications > histone deacetylation > HD2 histone deacetylase (4); Chromatin organisation > histone modifications > histone deacetylation > SIR2 histone deacetylase (1); Chromatin organisation > histone modifications > histone deacetylation > histone deacetylase machineries (10); Chromatin organisation > histone modifications > histone deacetylation > SHL1 histone deacetylation complex recruiting protein (3)
